4-amino-4-deoxy-beta-L-arabinose-lipid A biosynthesis in Pseudomonas viridiflava ICMP 13104

Class: Lipopolysaccharide metabolism. Proteins placed by automatic annotation (unreviewed entries).

Other members. Genes: arnT (AO067_20755, A0A0W0H2J6)
